Organism: Zea mays Ki3
Source: MaizeGDB_E2P2_Ki3 E2P2 pathway table (computationally predicted pathway/genome database)

Reaction steps:
1. baicalin + H2O => baicalein + D-glucopyranuronate (EC 3.2.1.167)
   no enzyme is linked to this step in the database
2. baicalein + hydrogen peroxide => 6,7-dehydrobaicalein + 2 H2O (EC 1.11.1.7)
   enzyme: peroxidase, encoded by Zm00029ab001910, Zm00029ab004640, Zm00029ab010210, Zm00029ab010220, Zm00029ab010230, Zm00029ab018380, Zm00029ab018390, Zm00029ab018410, Zm00029ab021120, Zm00029ab022380, Zm00029ab024320, Zm00029ab024350, Zm00029ab025870, Zm00029ab037660, Zm00029ab044680, Zm00029ab044690, Zm00029ab047400, Zm00029ab048800, Zm00029ab059930, Zm00029ab059970, Zm00029ab069650, Zm00029ab070050, Zm00029ab077680, Zm00029ab077690, Zm00029ab077700, Zm00029ab077730, Zm00029ab077740, Zm00029ab082140, Zm00029ab084840, Zm00029ab091580, Zm00029ab098460, Zm00029ab105570, Zm00029ab113170, Zm00029ab113190, Zm00029ab113200, Zm00029ab114690, Zm00029ab114710, Zm00029ab121370, Zm00029ab132400, Zm00029ab132720, Zm00029ab134030, Zm00029ab134080, Zm00029ab134090, Zm00029ab135130, Zm00029ab135150, Zm00029ab143690, Zm00029ab145330, Zm00029ab145340, Zm00029ab156300, Zm00029ab163000, Zm00029ab174510, Zm00029ab187140, Zm00029ab201620, Zm00029ab202110, Zm00029ab202120, Zm00029ab212160, Zm00029ab215120, Zm00029ab221640, Zm00029ab230340, Zm00029ab232400, Zm00029ab233210, Zm00029ab234320, Zm00029ab234350, Zm00029ab234360, Zm00029ab234380, Zm00029ab248290, Zm00029ab248300, Zm00029ab248350, Zm00029ab248360, Zm00029ab250620, Zm00029ab261870, Zm00029ab264750, Zm00029ab272130, Zm00029ab278070, Zm00029ab289850, Zm00029ab294530, Zm00029ab294900, Zm00029ab295950, Zm00029ab295960, Zm00029ab305790, Zm00029ab305800, Zm00029ab312380, Zm00029ab312390, Zm00029ab312400, Zm00029ab312410, Zm00029ab319750, Zm00029ab327330, Zm00029ab331010, Zm00029ab331110, Zm00029ab337210, Zm00029ab341370, Zm00029ab344130, Zm00029ab344140, Zm00029ab344150, Zm00029ab344160, Zm00029ab344180, Zm00029ab344190, Zm00029ab345730, Zm00029ab345740, Zm00029ab345750, Zm00029ab345800, Zm00029ab347520, Zm00029ab348310, Zm00029ab348560, Zm00029ab348570, Zm00029ab353180, Zm00029ab355320, Zm00029ab355340, Zm00029ab357200, Zm00029ab362820, Zm00029ab364090, Zm00029ab365560, Zm00029ab370080, Zm00029ab370090, Zm00029ab397670, Zm00029ab397680, Zm00029ab399110, Zm00029ab400420, Zm00029ab400430, Zm00029ab400440, Zm00029ab403520, Zm00029ab407250, Zm00029ab407270, Zm00029ab410260, Zm00029ab411850, Zm00029ab416170, Zm00029ab420260, Zm00029ab424030, Zm00029ab424120, Zm00029ab428540, Zm00029ab430190, Zm00029ab436090, Zm00029ab436100, Zm00029ab436120, Zm00029ab436130, Zm00029ab436150, Zm00029ab436190, Zm00029ab436200, Zm00029ab436230, Zm00029ab436240, Zm00029ab436250, Zm00029ab436280, Zm00029ab436290, Zm00029ab441580, Zm00029ab445010, Zm00029ab450320, Zm00029ab453720

Genes (147): Zm00029ab001910, Zm00029ab004640, Zm00029ab010210, Zm00029ab010220, Zm00029ab010230, Zm00029ab018380, Zm00029ab018390, Zm00029ab018410, Zm00029ab021120, Zm00029ab022380, Zm00029ab024320, Zm00029ab024350, Zm00029ab025870, Zm00029ab037660, Zm00029ab044680, Zm00029ab044690, Zm00029ab047400, Zm00029ab048800, Zm00029ab059930, Zm00029ab059970, Zm00029ab069650, Zm00029ab070050, Zm00029ab077680, Zm00029ab077690, Zm00029ab077700, Zm00029ab077730, Zm00029ab077740, Zm00029ab082140, Zm00029ab084840, Zm00029ab091580, Zm00029ab098460, Zm00029ab105570, Zm00029ab113170, Zm00029ab113190, Zm00029ab113200, Zm00029ab114690, Zm00029ab114710, Zm00029ab121370, Zm00029ab132400, Zm00029ab132720, Zm00029ab134030, Zm00029ab134080, Zm00029ab134090, Zm00029ab135130, Zm00029ab135150, Zm00029ab143690, Zm00029ab145330, Zm00029ab145340, Zm00029ab156300, Zm00029ab163000, Zm00029ab174510, Zm00029ab187140, Zm00029ab201620, Zm00029ab202110, Zm00029ab202120, Zm00029ab212160, Zm00029ab215120, Zm00029ab221640, Zm00029ab230340, Zm00029ab232400, Zm00029ab233210, Zm00029ab234320, Zm00029ab234350, Zm00029ab234360, Zm00029ab234380, Zm00029ab248290, Zm00029ab248300, Zm00029ab248350, Zm00029ab248360, Zm00029ab250620, Zm00029ab261870, Zm00029ab264750, Zm00029ab272130, Zm00029ab278070, Zm00029ab289850, Zm00029ab294530, Zm00029ab294900, Zm00029ab295950, Zm00029ab295960, Zm00029ab305790, Zm00029ab305800, Zm00029ab312380, Zm00029ab312390, Zm00029ab312400, Zm00029ab312410, Zm00029ab319750, Zm00029ab327330, Zm00029ab331010, Zm00029ab331110, Zm00029ab337210, Zm00029ab341370, Zm00029ab344130, Zm00029ab344140, Zm00029ab344150, Zm00029ab344160, Zm00029ab344180, Zm00029ab344190, Zm00029ab345730, Zm00029ab345740, Zm00029ab345750, Zm00029ab345800, Zm00029ab347520, Zm00029ab348310, Zm00029ab348560, Zm00029ab348570, Zm00029ab353180, Zm00029ab355320, Zm00029ab355340, Zm00029ab357200, Zm00029ab362820, Zm00029ab364090, Zm00029ab365560, Zm00029ab370080, Zm00029ab370090, Zm00029ab397670, Zm00029ab397680, Zm00029ab399110, Zm00029ab400420, Zm00029ab400430, Zm00029ab400440, Zm00029ab403520, Zm00029ab407250, Zm00029ab407270, Zm00029ab410260, Zm00029ab411850, Zm00029ab416170, Zm00029ab420260, Zm00029ab424030, Zm00029ab424120, Zm00029ab428540, Zm00029ab430190, Zm00029ab436090, Zm00029ab436100, Zm00029ab436120, Zm00029ab436130, Zm00029ab436150, Zm00029ab436190, Zm00029ab436200, Zm00029ab436230, Zm00029ab436240, Zm00029ab436250, Zm00029ab436280, Zm00029ab436290, Zm00029ab441580, Zm00029ab445010, Zm00029ab450320, Zm00029ab453720

This is the pathway baicalein degradation (hydrogen peroxide detoxification)

Identifier: PWY-7214
Pathway class: Phenylpropanoid Derivative Degradation; Reactive Oxygen Species Degradation
Linked pathways: baicalin -> baicalein metabolism
Expected taxonomic range: Viridiplantae
Expected taxonomic range: Viridiplantae
References: PMID 12232215, 2152793, 20870416, 8593473, 10858442, 9575222, 10473572, 2643477

Summary (from the reference record of this pathway):
The degradation of baicalein, a main flavone found in the genus Scutellaria, is part of a novel and rapid detoxification process of hydrogen peroxide generated in oxidative bursts. Oxidative bursts are caused by mechanical damage or pathogen attacks and constitute a first response in plant defense [PMID 12232215]. Reactive oxygen species (ROS) are known to inhibit spore germination of fungal pathogens and are generally recognized for lowering pathogen viability. However, if not maintained at a non-lethal level hydrogen peroxide may cause irreparable oxidative damage to its host. Except for the hypersensitive response, which causes the death of host cells and creates a barrier against pathogens [PMID 2152793], plants need to keep a low level of ROS through the enzymatic action of peroxidases and catalases [PMID 20870416]. The first step in the pathway is the deglucuronidation of baicalin to baicalein catalyzed by the baicalin β-D-glucuronidase (baicalinase) (see baicalein metabolism), [PMID 8593473], [PMID 10858442]. This reaction produces baicalein which is an potent antifungal and antiviral agent. In addition baicalein is, besides luteolin, also the only substrate for anionic cell-wall associated peroxidases which catalyze its oxidation to 6,7-dehydrobaicalein. Three baicalein specific peroxidases have been cloned and characterized to date [PMID 9575222] [PMID 10473572]. Peroxidase 1 is special in a sense that, upon stress, it not only acts as an enzyme but also as an structural protein that covalently cross-links with lignincellulose and in doing so reinforces the stability of the cell wall. In the presence of hydrogen peroxide peroxidase 1 becomes insoluble, hence, acts like defense-related structural proteins (extensins and proline-rich proteins) [PMID 2643477]. This reaction is catalyzed by peroxidase itself and efficiently consummates hydrogen peroxide. The other two baicalein specific peroxidases (peroxidase 2 and 3) remain soluble upon stress, hence act not as structural proteins but also efficiently detoxify hydrogen peroxide. The pathway is activated in a short time after exposure to stress. It was proposed that the constitutive presence of the peroxidases and the substrates, i.e. baicalein allow for such a rapid response as the peroxidases are not up-regulated under stress [PMID 10473572].
